Protein lipoylation via exogenous pathway in Hepatoplasma crinochetorum (SeqCode)

Class: Protein modification. Proteins placed by automatic annotation (unreviewed entries).

Sub-pathway: protein N(6)-(lipoyl)lysine from lipoate
Step 1 of 2: lipoate--protein ligase (EC 6.3.1.20). Genes: HEPPS_01050 (A0A0G7ZMV4)
  L-lysyl-[lipoyl-carrier protein] + (R)-lipoate + ATP = N(6)-[(R)-lipoyl]-L-lysyl-[lipoyl-carrier protein] + AMP + diphosphate + H(+) [RHEA:49288]
